Glycine, serine, alanine, and threonine metabolism in Bacteroides salyersiae CL02T12C01
Subsystem of AGORA2 Bacteroides salyersiae CL02T12C01, a genome-scale metabolic model of Bacteroides salyersiae CL02T12C01, version 2.01. It holds 21 reactions and 32 genes.

1. O3-acetyl-L-serine:pyrazole 1-(2-amino-2-carboxyethyl)transferase (ALSPT)
   O-Acetyl-L-serine + Pyrazole ⇌ Acetate + beta-Pyrazol-1-ylalanine + H+  (cytosol)
   Genes: kdsA

2. aspartate kinase, irreversible (ASPKi)
   L-aspartate + ATP → 4-Phospho-L-aspartate + ADP  (cytosol)
   Genes: 997887.3.4180.peg or 997887.3.872.peg or 997887.3.901.peg

3. aspartate-semialdehyde dehydrogenase (ASAD), EC 1.2.1.11
   L-Aspartate 4-semialdehyde + NADP+ + phosphate ⇌ 4-Phospho-L-aspartate + H+ + NADPH  (cytosol)
   Genes: 997887.3.1256_2.peg

4. Choline sulfate sulfohydrolase (CHOLSH), EC 3.1.6.6
   Choline sulfate + H2O → Choline + H+ + sulfate  (cytosol)
   Genes: HMPREF1071_RS09225 or HMPREF1071_RS07300 or HMPREF1071_RS16795 or HMPREF1071_RS09195 or HMPREF1071_RS08435

5. choline dehydrogenase (CHOLD), EC 1.1.1.-, 1.1.1.1
   Choline + NAD+ → betaine aldehyde + H+ + NADH  (cytosol)
   Genes: HMPREF1071_RS21050 or RB604_RS12865

6. glycerate dehydrogenase (GLYD), EC 1.1.1.29
   H+ + 3-hydroxypyruvate + NADH ⇌ D-glycerate + NAD+  (cytosol)
   Genes: HMPREF1071_RS01815 or HMPREF1071_RS01815 or RB604_RS14220 or HMPREF1071_RS01815

7. Glycerate dehydrogenase (NADP) (GLYDy), EC 1.1.1.79, 1.1.1.81
   H+ + 3-hydroxypyruvate + NADPH ⇌ D-glycerate + NADP+  (cytosol)
   Genes: HMPREF1071_RS01815 or HMPREF1071_RS01815

8. homoserine dehydrogenase (NADH) (HSDx), EC 1.1.1.3
   L-homoserine + NAD+ ⇌ L-Aspartate 4-semialdehyde + H+ + NADH  (cytosol)
   Genes: 997887.3.872_1.peg

9. homoserine dehydrogenase (NADPH) (HSDy), EC 1.1.1.3
   L-homoserine + NADP+ ⇌ L-Aspartate 4-semialdehyde + H+ + NADPH  (cytosol)
   Genes: 997887.3.872.peg

10. homoserine kinase (HSK), EC 2.7.1.39
   ATP + L-homoserine → ADP + H+ + O-phosphonato-L-homoserine(2-)  (cytosol)
   Genes: 997887.3.871_7.peg

11. Threonine Synthase (THRS), EC 4.2.3.1
   H2O + O-phosphonato-L-homoserine(2-) → phosphate + L-threonine  (cytosol)
   Genes: 997887.3.870.peg

12. Threonine Aldolase (THRAr), EC 4.1.2.5
   L-threonine ⇌ Acetaldehyde + Glycine  (cytosol)
   Genes: 997887.3.3498.peg

13. glycine-cleavage complex (GCCa), EC 1.4.4.2
   Glycine + H+ + Lipoylprotein → S-Aminomethyldihydrolipoylprotein + CO2  (cytosol)
   Genes: HMPREF1071_RS14315

14. glycine cleavage complex (GCCb), EC 2.1.2.10
   S-Aminomethyldihydrolipoylprotein + 5,6,7,8-Tetrahydrofolate → Dihydrolipolprotein + 5,10-Methylenetetrahydrofolate + Ammonium  (cytosol)
   Genes: (HMPREF1071_RS00505 and HMPREF1071_RS09750) or (HMPREF1071_RS07245 or purN)

15. glycine-cleavage complex (GCCc), EC 1.8.1.4
   Dihydrolipolprotein + NAD+ → H+ + Lipoylprotein + NADH  (cytosol)
   Genes: HMPREF1071_RS08215 or (HMPREF1071_RS14315 and HMPREF1071_RS09750) or (HMPREF1071_RS09750 and unknown genes

16. Glycine Hydroxymethyltransferase, Reversible (GHMT2r), EC 2.1.2.1
   L-serine + 5,6,7,8-Tetrahydrofolate ⇌ Glycine + H2O + 5,10-Methylenetetrahydrofolate  (cytosol)
   Genes: 997887.3.3062.peg

17. glycine C-acetyltransferase (GLYAT), EC 2.3.1.29
   Acetyl-CoA + Glycine ⇌ L-2-amino-3-oxobutanoic acid + CoA  (cytosol)
   Genes: 997887.3.3206_5.peg or 997887.3.4184_4.peg

18. L-threonine dehydrogenase (THRD), EC 1.1.1.103
   NAD+ + L-threonine → L-2-amino-3-oxobutanoic acid + H+ + NADH  (cytosol)
   Genes: 997887.3.4185.peg

19. 3-Phospho-D-glycerateNAD+ 2-oxidoreductase (PGCDr), EC 1.1.1.95
   3-Phospho-D-glycerate + NAD+ ⇌ 3-phosphonatooxypyruvate(3-) + H+ + NADH  (cytosol)
   Genes: 997887.3.2953.peg or 997887.3.3016.peg

20. Phosphoserine Transaminase (PSERT), EC 2.6.1.52
   3-phosphonatooxypyruvate(3-) + L-glutamate → 2-Oxoglutarate + O-Phospho-L-serine  (cytosol)
   Genes: 997887.3.3015_2.peg

21. Phosphoserine Phosphatase (L-Serine) (PSP_L), EC 3.1.3.3
   H2O + O-Phospho-L-serine → phosphate + L-serine  (cytosol)
   Genes: 997887.3.3183_4.peg

Genes: kdsA, 997887.3.1256_2.peg, 997887.3.4180.peg, 997887.3.872.peg, 997887.3.901.peg, HMPREF1071_RS21050, RB604_RS12865, HMPREF1071_RS09225, HMPREF1071_RS07300, HMPREF1071_RS16795, HMPREF1071_RS09195, HMPREF1071_RS08435, HMPREF1071_RS14315, HMPREF1071_RS00505, HMPREF1071_RS09750, HMPREF1071_RS07245, purN, HMPREF1071_RS08215, 997887.3.3062.peg, 997887.3.3206_5.peg, 997887.3.4184_4.peg, HMPREF1071_RS01815, RB604_RS14220, 997887.3.872_1.peg, 997887.3.871_7.peg, 997887.3.2953.peg, 997887.3.3016.peg, 997887.3.3015_2.peg, 997887.3.3183_4.peg, 997887.3.3498.peg, 997887.3.4185.peg, 997887.3.870.peg